Fatty acid biosynthesis in Epilithonimonas bovis DSM 19482

Class: Lipid metabolism. Proteins placed by automatic annotation (unreviewed entries).

Member: enoyl-[acyl-carrier-protein] reductase (NADH) (EC 1.3.1.9); trans-2-enoyl-CoA reductase (NAD(+)) (EC 1.3.1.44). Genes: fabV (SAMN05660493_01007, A0A1U7PWW2)
  a 2,3-saturated acyl-[ACP] + NAD(+) = a (2E)-enoyl-[ACP] + NADH + H(+) [RHEA:10240]
  a 2,3-saturated acyl-CoA + NAD(+) = a (2E)-enoyl-CoA + NADH + H(+) [RHEA:18177]
Member: beta-ketoacyl-[acyl-carrier-protein] synthase III (EC 2.3.1.180). Genes: fabH (SAMN05660493_01295, A0A1U7PSR3), fabH (SAMN05660493_02628, A0A1U7Q0S0)
  malonyl-[ACP] + acetyl-CoA + H(+) = 3-oxobutanoyl-[ACP] + CO2 + CoA [RHEA:12080]
Member: 3-oxoacyl-[acyl-carrier-protein] reductase (EC 1.1.1.100). Genes: SAMN05660493_01408 (A0A1U7PT23)
  a (3R)-hydroxyacyl-[ACP] + NADP(+) = a 3-oxoacyl-[ACP] + NADPH + H(+) [RHEA:17397]
Member: beta-ketoacyl-[acyl-carrier-protein] synthase I (EC 2.3.1.41); beta-ketoacyl-[acyl-carrier-protein] synthase II (EC 2.3.1.179). Genes: SAMN05660493_02995 (A0A1U7PZN2)
  a fatty acyl-[ACP] + malonyl-[ACP] + H(+) = a 3-oxoacyl-[ACP] + holo-[ACP] + CO2 [RHEA:22836]
  (9Z)-hexadecenoyl-[ACP] + malonyl-[ACP] + H(+) = 3-oxo-(11Z)-octadecenoyl-[ACP] + holo-[ACP] + CO2 [RHEA:55040]
Other members. Genes: SAMN05660493_00550 (A0A1U7PV71), acpP (SAMN05660493_02994, A0A1U7PXH6)
